Pathway: Glutathione metabolism - Paracoccus alcaliphilus
KEGG pathway palp00480
Organism: Paracoccus alcaliphilus (Prokaryotes > Bacteria > Alphaproteobacteria > Paracoccus)
Derived from the reference map by orthology, which does not show that the pathway is active here.
Class: Metabolism > Metabolism of other amino acids

Glutathione biosynthesis, glutamate => glutathione (module M00118, complete in this genome):
1) L-Glutamate => gamma-L-Glutamyl-L-cysteine. ATP + L-Glutamate + L-Cysteine <=> ADP + Orthophosphate + gamma-L-Glutamyl-L-cysteine (R00894, EC 6.3.2.2). Catalysed by glutamate---cysteine ligase: JHW40_08905; glutamate---cysteine ligase / carboxylate-amine ligase: JHW40_07360.
2) gamma-L-Glutamyl-L-cysteine => Glutathione. ATP + gamma-L-Glutamyl-L-cysteine + Glycine <=> ADP + Orthophosphate + Glutathione (R00497, EC 6.3.2.3). Catalysed by glutathione synthase: gshB (JHW40_10020).

Further reactions:
5-Oxoproline => L-Glutamate. ATP + 5-Oxoproline + 2 H2O <=> ADP + Orthophosphate + L-Glutamate (R00251, EC 3.5.2.9). Catalysed by 5-oxoprolinase (ATP-hydrolysing) subunit A: JHW40_06445.
NADPH + Glutathione disulfide => NADP+ + Glutathione. 2 Glutathione + NADP+ <=> Glutathione disulfide + NADPH + H+ (R00115, EC 1.8.1.7). Catalysed by glutathione reductase (NADPH): gorA (JHW40_09905).
Glutathione => Cys-Gly + L-Glutamate. Glutathione + H2O <=> Cys-Gly + L-Glutamate (R00494, EC 3.4.19.13). Catalysed by gamma-glutamyltranspeptidase / glutathione hydrolase: ggt (JHW40_10200), ggt (JHW40_22955).
Cys-Gly => Glycine + L-Cysteine. Cys-Gly + H2O <=> L-Cysteine + Glycine (R00899, EC 3.4.11.1, 3.4.11.2). Catalysed by leucyl aminopeptidase: JHW40_04490, JHW40_17630; aminopeptidase N: pepN (JHW40_13445).
Glutathione + L-Amino acid => (5-L-Glutamyl)-L-amino acid + Cys-Gly. Glutathione + L-Amino acid <=> Cys-Gly + (5-L-Glutamyl)-L-amino acid (R01262, EC 2.3.2.2). Catalysed by gamma-glutamyltranspeptidase / glutathione hydrolase: ggt.
RX + Glutathione => R-S-Glutathione. RX + Glutathione <=> Halide + R-S-Glutathione (R03522, EC 2.5.1.18). Catalysed by glutathione S-transferase: JHW40_00035, JHW40_03450, JHW40_04975, JHW40_11175, JHW40_18090, JHW40_19010.
R-S-Glutathione => R-S-Cysteinylglycine + L-Glutamate. R-S-Glutathione + H2O <=> R-S-Cysteinylglycine + L-Glutamate (R03916, EC 2.3.2.2). Catalysed by gamma-glutamyltranspeptidase / glutathione hydrolase: ggt.
R-S-Cysteinylglycine => S-Substituted L-cysteine + Glycine. R-S-Cysteinylglycine + H2O <=> S-Substituted L-cysteine + Glycine (R04951, EC 3.4.11.1, 3.4.11.2). Catalysed by leucyl aminopeptidase: JHW40_04490, JHW40_17630; aminopeptidase N: pepN.
Glutathione <=> Cys-Gly + 5-Oxoproline (R11861, EC 4.3.2.7). Catalysed by glutathione-specific gamma-glutamylcyclotransferase: JHW40_11600, JHW40_22145.
Glutathione => Glutathione disulfide. 2 Glutathione + ROOH <=> Glutathione disulfide + H2O + ROH (R12578, EC 1.11.1.27). Catalysed by glutaredoxin/glutathione-dependent peroxiredoxin: JHW40_13940.
NADP+ => NADPH. Isocitrate + NADP+ <=> 2-Oxoglutarate + CO2 + NADPH + H+ (R00267, EC 1.1.1.42). Catalysed by isocitrate dehydrogenase: JHW40_16965.
NADP+ => NADPH. beta-D-Glucose 6-phosphate + NADP+ <=> D-Glucono-1,5-lactone 6-phosphate + NADPH + H+ (R02736, EC 1.1.1.363, 1.1.1.49). Catalysed by glucose-6-phosphate 1-dehydrogenase: zwf (JHW40_17185).
L-Ornithine => Putrescine. L-Ornithine <=> Putrescine + CO2 (R00670, EC 4.1.1.17). Catalysed by ornithine decarboxylase: JHW40_18065.

Modules complete in this genome:
Glutathione biosynthesis, glutamate => glutathione (M00118)
